One subsystem of Haecon_GEMv03 (haecon-GEM), a genome-scale metabolic model of Haemonchus contortus: 38 reactions and 26 genes.

1. N6-(L-1,3-Dicarboxypropyl)-L-lysine:NADP+ oxidoreductase (L-lysine-forming), EC 1.5.1.8
   AKG + H+ + lysine + NADPH => H2O + NADP+ + saccharopine  (mitochondria)
   Genes: V3C99_008023

2. N6-(L-1,3-Dicarboxypropyl)-L-lysine:NAD+ oxidoreductase, EC 1.5.1.9
   H2O + NAD+ + saccharopine => 2-aminoadipate 6-semialdehyde + glutamate + H+ + NADH  (mitochondria)
   Genes: V3C99_008023 or V3C99_016537
   Evidence: PMID 235294, 4774398

3. L-2-aminoadipate-6-semialdehyde:NAD+ 6-oxidoreductase, EC 1.2.1.31
   2-aminoadipate 6-semialdehyde + H2O + NAD+ => 2 H+ + L-2-aminoadipate + NADH  (mitochondria)
   Genes: V3C99_001712

4. N6-(L-1,3-Dicarboxypropyl)-L-lysine:NADP+ oxidoreductase, EC 1.5.1.10
   H2O + NADP+ + saccharopine => 2-aminoadipate 6-semialdehyde + glutamate + H+ + NADPH  (mitochondria)
   Genes: V3C99_008023
   Evidence: PMID 2117549

5. (S)-2-amino-6-oxohexanoate hydro-lyase (spontaneous), EC 1.14.17.1
   1-piperideine-6-carboxylate + H+ + H2O <=> 2-aminoadipate 6-semialdehyde  (cytosol)
   Evidence: PMID 3443096, 7759508, 9763470

6. L-2-aminoadipate-6-semialdehyde:NAD+ 6-oxidoreductase, EC 1.2.1.31
   2-aminoadipate 6-semialdehyde + H2O + NAD+ => 2 H+ + L-2-aminoadipate + NADH  (cytosol)
   Genes: V3C99_001712
   Evidence: PMID 2160277

7. 4-Trimethylammoniobutanal:NAD+ 1-oxidoreductase, EC 1.2.1.47
   4-trimethylammoniobutanal + H2O + NAD+ => gamma-butyrobetaine + 2 H+ + NADH  (cytosol)
   Genes: V3C99_001141

8. 4-Trimethylammoniobutanoate,2-oxoglutarate:oxygen oxidoreductase (3-hydroxylating), EC 1.4.11.1
   AKG + gamma-butyrobetaine + O2 => CO2 + L-carnitine + succinate  (cytosol)
   Genes: V3C99_013411

9. L-lysine:oxygen 2-oxidoreductase (deaminating)
   FAD + H2O + lysine => 6-amino-2-oxohexanoate + FADH2 + H+ + NH3  (peroxisome)

10. MAR08018
   6-amino-2-oxohexanoate => delta1-piperideine-2-carboxylate + H2O  (peroxisome)

11. L-pipecolate:NAD+ 2-oxidoreductase
   delta1-piperideine-2-carboxylate + H+ + NADH => L-pipecolate + NAD+  (peroxisome)

12. L-Pipecolate:oxygen 1,6-oxidoreductase, EC 1.5.3.1, 1.5.3.7
   FAD + L-pipecolate => 1-piperideine-6-carboxylate + FADH2 + H+  (peroxisome)
   Genes: V3C99_017320

13. MAR08025, EC 2.1.1.43
   [protein]-L-lysine + SAM => H+ + histone-N6-methyl-L-lysine + SAH  (nucleus)
   Genes: V3C99_000621 or V3C99_001092 or V3C99_001242 or V3C99_001526 or V3C99_003394 or V3C99_010180 or V3C99_013254 or V3C99_014755

14. S-Adenosyl-L-methionine:histone-L-lysine N6-methyltransferase, EC 2.1.1.43
   H+ + histone-N6-methyl-L-lysine + SAH <=> histone-L-lysine + SAM  (nucleus)
   Genes: V3C99_000621 or V3C99_001092 or V3C99_001242 or V3C99_001526 or V3C99_003394 or V3C99_010180 or V3C99_013254 or V3C99_014755 or V3C99_017568

15. MAR08026, EC 2.1.1.43
   histone-N6-methyl-L-lysine + SAM => [protein]-N6,N6-dimethyl-L-lysine + H+ + SAH  (nucleus)
   Genes: V3C99_000621 or V3C99_001092 or V3C99_001242 or V3C99_001526 or V3C99_003394 or V3C99_010180 or V3C99_013254 or V3C99_014755

16. S-adenosyl-L-methionine:cytochrome-c-L-lysine N6-methyltransferase, EC 2.1.1.43
   [protein]-N6,N6-dimethyl-L-lysine + SAM => [protein]-N6,N6,N6-trimethyl-L-lysine + H+ + SAH  (nucleus)
   Genes: V3C99_000621 or V3C99_001092 or V3C99_001242 or V3C99_001526 or V3C99_003394 or V3C99_010180 or V3C99_013254 or V3C99_014755

17. MAR08029, EC 3.4.21.89, 3.4.-.-
   [protein]-N6,N6,N6-trimethyl-L-lysine + H2O => H+ + N6,N6,N6-trimethyl-L-lysine + [protein]  (endoplasmic reticulum)
   Genes: V3C99_001033 and V3C99_004495 and V3C99_006058 and V3C99_013849

18. Hydroxylation of 2-Oxoadipate, EC 1.1.1.172
   2-oxoadipate + H+ + NADH <=> NAD+ + 2-Hydroxyadipic Acid  (cytosol)
   Evidence: PMID 21962087

19. Hydrolysis of Acetyl-Lysine, EC 3.5.1.17
   H2O + Acetyl-L-Lysine <=> acetate + lysine  (cytosol)
   Evidence: PMID 21962087

20. MAR06974
   [protein] + lysine => [protein]-L-lysine + H2O  (cytosol)

21. MAR06975, EC 2.1.1.43
   [protein]-L-lysine + SAM => [protein]-N6-methyl-L-lysine + H+ + SAH  (cytosol)
   Genes: V3C99_000621 or V3C99_001092 or V3C99_001242 or V3C99_001526 or V3C99_003394 or V3C99_010180 or V3C99_013254 or V3C99_014755 or V3C99_017568

22. S-adenosyl-L-methionine:cytochrome-c-L-lysine N6-methyltransferase, EC 2.1.1.43
   [protein]-N6-methyl-L-lysine + SAM => [protein]-N6,N6-dimethyl-L-lysine + H+ + SAH  (cytosol)
   Genes: V3C99_000621 or V3C99_001092 or V3C99_001242 or V3C99_001526 or V3C99_003394 or V3C99_010180 or V3C99_013254 or V3C99_014755 or V3C99_017568

23. S-adenosyl-L-methionine:cytochrome-c-L-lysine N6-methyltransferase, EC 2.1.1.43
   [protein]-N6,N6-dimethyl-L-lysine + SAM => [protein]-N6,N6,N6-trimethyl-L-lysine + H+ + SAH  (cytosol)
   Genes: V3C99_000621 or V3C99_001092 or V3C99_001242 or V3C99_001526 or V3C99_003394 or V3C99_010180 or V3C99_013254 or V3C99_014755 or V3C99_017568

24. MAR06978, EC 3.4.21.89, 3.4.-.-
   [protein]-N6,N6,N6-trimethyl-L-lysine + H2O => [protein] + H+ + N6,N6,N6-trimethyl-L-lysine  (cytosol)
   Genes: V3C99_001033 and V3C99_004495 and V3C99_006058 and V3C99_013849

25. N6,N6,N6-Trimethyl-L-lysine,2-oxoglutarate:oxygen oxidoreductase (3-hydroxylating), EC 1.14.11.8
   AKG + N6,N6,N6-trimethyl-L-lysine + O2 => 3-hydroxy-N6,N6,N6-trimethyl-L-lysine + CO2 + succinate  (cytosol)
   Genes: V3C99_013470

26. [procollagen]-L-lysine,2-oxoglutarate:oxygen oxidoreductase (5-hydroxylating), EC 1.14.11.4
   [protein]-L-lysine + AKG + O2 => CO2 + procollagen-5-hydroxy-L-lysine + succinate  (cytosol)
   Genes: V3C99_013298

27. UDP-alpha-D-galactose:procollagen-5-hydroxy-L-lysine D-galactosyltransferase, EC 2.4.1.50
   procollagen-5-hydroxy-L-lysine + UDP-galactose => 5-(D-galactosyloxy)-L-lysine-procollagen + H+ + UDP  (cytosol)
   Genes: V3C99_013298

28. UDPglucose:5-(D-galactosyloxy)-L-lysine-procollagen D-glucosyltransferase, EC 2.4.1.66
   5-(D-galactosyloxy)-L-lysine-procollagen + UDP-glucose => 1,2-D-glucosyl-5-D-(galactosyloxy)-L-lysine-procollagen + H+ + UDP  (cytosol)
   Genes: V3C99_013298

29. Formation of Homocitrulline, EC 2.1.3.8
   carbamoyl-phosphate + lysine <=> H+ + Pi + Homocitrulline  (cytosol)
   Evidence: PMID 21962087

30. Acetylation of Lysine
   acetyl-CoA + lysine => CoA + H+ + Acetyl-L-Lysine  (mitochondria)
   Evidence: PMID 21962087

31. 2-Oxoadipate:lipoamde 2-oxidoreductase(decarboxylating and acceptor-succinylating), EC 1.2.4.2
   lipoamide + 2-(4-carboxy-1-hydroxybutyl)thiamine diphosphate => S-glutaryldihydrolipoamide + thiamin-PP  (mitochondria)
   Genes: (V3C99_014716 and V3C99_015252) or ((V3C99_010277 or V3C99_010278) and V3C99_014716)
   Evidence: PMID 28757203, 32160276

32. Glutaryl-CoA:dihydrolipoamide S-succinyltransferase, EC 2.3.1.61
   CoA + S-glutaryldihydrolipoamide => dihydrolipoamide + glutaryl-CoA  (mitochondria)
   Genes: V3C99_014716
   Evidence: PMID 9620315, 28757203, 32160276

33. Acyl Coenzyme A Dehydrogenase for Glutaryl Coenzyme A, Forming Trans-Delta-2-Glutaryl Coenzyme A
   FAD + glutaryl-CoA => FADH2 + Trans-Delta-2-Glutaryl Coenzyme A  (mitochondria)
   Evidence: PMID 16573641, 18348873, 16111821
   Note: https://www.springer.com/gp/book/9789400957800

34. Acyl Coenzyme A Dehydrogenase for Glutaryl Coenzyme A, Forming 3-Hydroxy-Glutaryl Coenzyme A
   H2O + Trans-Delta-2-Glutaryl Coenzyme A => 3-Hydroxy-Glutaryl Coenzyme A  (mitochondria)
   Genes: V3C99_008624
   Evidence: PMID 16573641, 18348873, 16111821
   Note: https://www.springer.com/gp/book/9789400957800

35. Formation of 3-Hydroxy-Glutarate
   H2O + 3-Hydroxy-Glutaryl Coenzyme A => CoA + H+ + 3-Hydroxy-Glutarate  (mitochondria)
   Evidence: PMID 16573641, 18348873, 16111821
   Note: https://www.springer.com/gp/book/9789400957800

36. Formation of Glutaconyl Coenzyme A
   FAD + glutaryl-CoA => FADH2 + Glutaconyl Coenzyme A  (mitochondria)
   Evidence: PMID 16573641, 18348873, 16111821, 15922108
   Note: https://www.springer.com/gp/book/9789400957800

37. Formation of Glutaconic Acid
   H2O + Glutaconyl Coenzyme A => CoA + H+ + Glutaconate  (mitochondria)
   Evidence: PMID 16573641, 18348873, 16111821, 15922108
   Note: https://www.springer.com/gp/book/9789400957800

38. MAR20173, EC 1.2.4.-
   2-oxoadipate + H+ + thiamin-PP => CO2 + 2-(4-carboxy-1-hydroxybutyl)thiamine diphosphate  (mitochondria)
   Genes: V3C99_010277 or V3C99_010278 or V3C99_015252
   Evidence: PMID 29752936

Genes: V3C99_000621, V3C99_001092, V3C99_001242, V3C99_001526, V3C99_003394, V3C99_010180, V3C99_013254, V3C99_014755, V3C99_017568, V3C99_008023, V3C99_014716, V3C99_015252, V3C99_010277, V3C99_010278, V3C99_016537, V3C99_001712, V3C99_001033, V3C99_004495, V3C99_006058, V3C99_013849, V3C99_013470, V3C99_001141, V3C99_013411, V3C99_013298, V3C99_017320, V3C99_008624

Subsystem: Lysine metabolism